MapMan bin: Amino acid metabolism > amino acid degradation > branched-chain amino acids > isoleucine
Species: Arabidopsis thaliana
Database: MapMan bin assignment (MapMan store resource 532)
Identifier: 4.6.7.7
Parent bin: Amino acid metabolism > amino acid degradation > branched-chain amino acids
Child terms with annotated genes: Amino acid metabolism > amino acid degradation > branched-chain amino acids > isoleucine > 3-hydroxypropionate dehydrogenase (1)

Amino acid metabolism > amino acid degradation > branched-chain amino acids > isoleucine > 3-hydroxypropionate dehydrogenase (1):
AT4G20930
